Organism: Pleurocapsa PCC 7327, genome GCF_000317025.1 (Cyanobacteriota); 7 of 8 orthologous groups of one pathway present.

- Zwf, Glucose-6-phosphate dehydrogenase (COG0364; EC 1.1.1.49): PLE7327_RS20055 (WP_015145600.1, 509 aa)
- Pgl, 6-phosphogluconolactonase (COG0363; EC 3.1.1.31): PLE7327_RS09335 (WP_254658136.1, 267 aa), PLE7327_RS12090 (WP_041392087.1, 245 aa)
- Gnd, 6-phosphogluconate dehydrogenase (COG0362; EC 1.1.1.44): PLE7327_RS10225 (WP_015143759.1, 473 aa)
- Rpe, Ribulose-5-phosphate 3-epimerase (COG0036; EC 5.1.3.1): PLE7327_RS14785 (WP_015144615.1, 235 aa)
- RpiA, Ribose 5-phosphate isomerase A (COG0120; EC 5.3.1.6): PLE7327_RS11790 (WP_015144059.1, 237 aa)
- TktA, Transketolase (COG0021; EC 2.2.1.1): PLE7327_RS14270 (WP_015144512.1, 668 aa), PLE7327_RS22355 (WP_015146036.1, 637 aa)
- TalB, Transaldolase (COG0176; EC 2.2.1.2): PLE7327_RS18600 (WP_015145321.1, 391 aa), PLE7327_RS19935 (WP_015145574.1, 212 aa), PLE7327_RS20045 (WP_015145598.1, 385 aa)
Not found in this genome: RpiB (COG0698)

Pathway or system: Pentose phosphate pathway.
